MapMan bin: Cell wall organisation > pectin > rhamnogalacturonan II > biosynthesis > 2-keto-3-deoxymanno-octulosonic acid (KDO) biosynthesis
Species: Oryza sativa ssp. japonica
Database: MapMan bin assignment (PLAZA 5.0)
Identifier: 21.3.3.1.2
Parent bin: Cell wall organisation > pectin > rhamnogalacturonan II > biosynthesis
Child terms with annotated genes: Cell wall organisation > pectin > rhamnogalacturonan II > biosynthesis > 2-keto-3-deoxymanno-octulosonic acid (KDO) biosynthesis > D-arabinose-5-phosphate isomerase (1); Cell wall organisation > pectin > rhamnogalacturonan II > biosynthesis > 2-keto-3-deoxymanno-octulosonic acid (KDO) biosynthesis > KDO-8-phosphate synthase (1); Cell wall organisation > pectin > rhamnogalacturonan II > biosynthesis > 2-keto-3-deoxymanno-octulosonic acid (KDO) biosynthesis > CMP-KDO synthetase (1)

Cell wall organisation > pectin > rhamnogalacturonan II > biosynthesis > 2-keto-3-deoxymanno-octulosonic acid (KDO) biosynthesis > D-arabinose-5-phosphate isomerase (1):
LOC4328364

Cell wall organisation > pectin > rhamnogalacturonan II > biosynthesis > 2-keto-3-deoxymanno-octulosonic acid (KDO) biosynthesis > KDO-8-phosphate synthase (1):
- LOC4351779 (2-dehydro-3-deoxyphosphooctonate aldolase 1)

Cell wall organisation > pectin > rhamnogalacturonan II > biosynthesis > 2-keto-3-deoxymanno-octulosonic acid (KDO) biosynthesis > CMP-KDO synthetase (1):
- LOC4339603 (3-deoxy-manno-octulosonate cytidylyltransferase)
